L-serine biosynthesis in Pseudoxanthomonas indica

Class: Amino-acid biosynthesis. Proteins placed by automatic annotation (unreviewed entries).

Sub-pathway: L-serine from 3-phospho-D-glycerate
Step 1 of 3: phosphoglycerate dehydrogenase (EC 1.1.1.95); 2-oxoglutarate reductase (EC 1.1.1.399). Genes: SAMN06296058_3259 (A0A1T5LWS6)
  (2R)-3-phosphoglycerate + NAD(+) = 3-phosphooxypyruvate + NADH + H(+) [RHEA:12641]
  (R)-2-hydroxyglutarate + NAD(+) = 2-oxoglutarate + NADH + H(+) [RHEA:49612]
Step 2 of 3: phosphoserine transaminase (EC 2.6.1.52). Genes: serC (SAMN06296058_3415, A0A1T5LYC6)
  O-phospho-L-serine + 2-oxoglutarate = 3-phosphooxypyruvate + L-glutamate [RHEA:14329]
  4-(phosphooxy)-L-threonine + 2-oxoglutarate = (R)-3-hydroxy-2-oxo-4-phosphooxybutanoate + L-glutamate [RHEA:16573]
